Organism: Salmonella enterica subsp. enterica serovar Typhimurium str. 14028S. Proteins placed by automatic annotation (unreviewed entries).

Sub-pathway: UDP-alpha-D-glucuronate from UDP-alpha-D-glucose
Step 1 of 1: UDP-glucose 6-dehydrogenase (EC 1.1.1.22). Genes: udg (STM14_2574, A0A0F6B3C9)
  UDP-alpha-D-glucose + 2 NAD(+) + H2O = UDP-alpha-D-glucuronate + 2 NADH + 3 H(+) [RHEA:23596]

Pathway: UDP-alpha-D-glucuronate biosynthesis (nucleotide-sugar biosynthesis) in Salmonella enterica subsp. enterica serovar Typhimurium str. 14028S.
